S-adenosylmethioninamine biosynthesis in Thermoflavimicrobium dichotomicum

Class: Amine and polyamine biosynthesis. Proteins placed by automatic annotation (unreviewed entries).

Sub-pathway: S-adenosylmethioninamine from S-adenosyl-L-methionine
Step 1 of 1: adenosylmethionine decarboxylase (EC 4.1.1.50). Genes: speH (SAMN05421852_101100, A0A1I3JJV5)
  S-adenosyl-L-methionine + H(+) = S-adenosyl 3-(methylsulfanyl)propylamine + CO2 [RHEA:15981]
